MapMan bin: Cell cycle organisation > germline development > embryogenesis > regulatory factor (GEX3)
Species: Trochodendron aralioides
Database: MapMan bin assignment (PLAZA 5.0)
Identifier: 13.7.4.2
Parent bin: Cell cycle organisation > germline development > embryogenesis

Genes assigned to this bin (2):
- TAR629G1601
- TAR705G0001
